A KEGG organism pathway
Organism: Filimonas lacunae (Prokaryotes > Bacteria > Bacteroidota > Filimonas)
Derived from the reference map by orthology, which does not show that the pathway is active here.

## Reaction sequence 1
(1) Pyruvate => (S)-2-Acetolactate. (S)-2-Acetolactate + CO2 <=> 2 Pyruvate (R00226, EC 2.2.1.6). Catalysed by acetolactate synthase I/II/III large subunit: FLA_4564; acetolactate synthase I/III small subunit: FLA_4565.
(2) (S)-2-Acetolactate <=> 3-Hydroxy-3-methyl-2-oxobutanoic acid (R05071, EC 1.1.1.86). Catalysed by ketol-acid reductoisomerase: FLA_4566.
(3) 3-Hydroxy-3-methyl-2-oxobutanoic acid <=> (R)-2,3-Dihydroxy-3-methylbutanoate. (R)-2,3-Dihydroxy-3-methylbutanoate + NADP+ <=> 3-Hydroxy-3-methyl-2-oxobutanoic acid + NADPH + H+ (R04440, EC 1.1.1.86). Catalysed by ketol-acid reductoisomerase: FLA_4566.
Alternative to steps 2-3: (S)-2-Acetolactate => (R)-2,3-Dihydroxy-3-methylbutanoate. (R)-2,3-Dihydroxy-3-methylbutanoate + NADP+ <=> (S)-2-Acetolactate + NADPH + H+ (R04439, EC 1.1.1.86). Catalysed by ketol-acid reductoisomerase: FLA_4566.
(4) (R)-2,3-Dihydroxy-3-methylbutanoate => 3-Methyl-2-oxobutanoic acid. (R)-2,3-Dihydroxy-3-methylbutanoate <=> 3-Methyl-2-oxobutanoic acid + H2O (R04441, EC 4.2.1.9). Catalysed by dihydroxy-acid dehydratase: FLA_4563.
(5) 3-Methyl-2-oxobutanoic acid => L-Valine. L-Valine + 2-Oxoglutarate <=> 3-Methyl-2-oxobutanoic acid + L-Glutamate (R01214, EC 2.6.1.42). Catalysed by branched-chain amino acid aminotransferase: FLA_0120.
(6) New starting compound: 2-Oxobutanoate => (S)-2-Aceto-2-hydroxybutanoate. Pyruvate + 2-Oxobutanoate <=> (S)-2-Aceto-2-hydroxybutanoate + CO2 (R08648, EC 2.2.1.6). Catalysed by acetolactate synthase I/II/III large subunit: FLA_4564; acetolactate synthase I/III small subunit: FLA_4565.
(7) (S)-2-Aceto-2-hydroxybutanoate <=> (R)-3-Hydroxy-3-methyl-2-oxopentanoate (R05069, EC 1.1.1.86). Catalysed by ketol-acid reductoisomerase: FLA_4566.
(8) (R)-3-Hydroxy-3-methyl-2-oxopentanoate <=> (R)-2,3-Dihydroxy-3-methylpentanoate. (R)-2,3-Dihydroxy-3-methylpentanoate + NADP+ <=> (R)-3-Hydroxy-3-methyl-2-oxopentanoate + NADPH + H+ (R05068, EC 1.1.1.86). Catalysed by ketol-acid reductoisomerase: FLA_4566.
(9) (R)-2,3-Dihydroxy-3-methylpentanoate => (S)-3-Methyl-2-oxopentanoic acid. (R)-2,3-Dihydroxy-3-methylpentanoate <=> (S)-3-Methyl-2-oxopentanoic acid + H2O (R05070, EC 4.2.1.9). Catalysed by dihydroxy-acid dehydratase: FLA_4563.
(10) (S)-3-Methyl-2-oxopentanoic acid => L-Isoleucine. L-Isoleucine + 2-Oxoglutarate <=> (S)-3-Methyl-2-oxopentanoic acid + L-Glutamate (R02199, EC 2.6.1.42). Catalysed by branched-chain amino acid aminotransferase: FLA_0120.

## Reaction sequence 2
(1) 3-Methyl-2-oxobutanoic acid + Acetyl-CoA => alpha-Isopropylmalate. alpha-Isopropylmalate + CoA <=> Acetyl-CoA + 3-Methyl-2-oxobutanoic acid + H2O (R01213, EC 2.3.3.13). Catalysed by 2-isopropylmalate synthase: FLA_4555.
(2) alpha-Isopropylmalate <=> (2R,3S)-3-Isopropylmalate. alpha-Isopropylmalate <=> 2-Isopropylmaleate + H2O (R03968, EC 4.2.1.33). Catalysed by 3-isopropylmalate/(R)-2-methylmalate dehydratase large subunit: FLA_4556; 3-isopropylmalate/(R)-2-methylmalate dehydratase small subunit: FLA_4558. Then: (2R,3S)-3-Isopropylmalate <=> 2-Isopropylmaleate + H2O (R04001, EC 4.2.1.33). Catalysed by 3-isopropylmalate/(R)-2-methylmalate dehydratase large subunit: FLA_4556; 3-isopropylmalate/(R)-2-methylmalate dehydratase small subunit: FLA_4558.
(3) (2R,3S)-3-Isopropylmalate => 4-Methyl-2-oxopentanoate. (2R,3S)-3-Isopropylmalate + NAD+ <=> (2S)-2-Isopropyl-3-oxosuccinate + NADH + H+ (R04426, EC 1.1.1.85). Catalysed by 3-isopropylmalate dehydrogenase: FLA_4560. Then: 4-Methyl-2-oxopentanoate + CO2 <=> (2S)-2-Isopropyl-3-oxosuccinate (R01652). Non-enzymatic.

## Reaction sequence 3 (genes listed for only part of it)
(1) Pyruvate => (R)-2-Methylmalate. Reaction R07399. No gene is listed for this step.
(2) (R)-2-Methylmalate => 2-Methylmaleate. (R)-2-Methylmalate <=> 2-Methylmaleate + H2O (R03896, EC 4.2.1.35). Catalysed by 3-isopropylmalate/(R)-2-methylmalate dehydratase large subunit: FLA_4556; 3-isopropylmalate/(R)-2-methylmalate dehydratase small subunit: FLA_4558.
(3) 2-Methylmaleate => D-erythro-3-Methylmalate. 2-Methylmaleate + H2O <=> D-erythro-3-Methylmalate (R03898, EC 4.2.1.35). Catalysed by 3-isopropylmalate/(R)-2-methylmalate dehydratase large subunit: FLA_4556; 3-isopropylmalate/(R)-2-methylmalate dehydratase small subunit: FLA_4558.
(4) D-erythro-3-Methylmalate => 2-Oxobutanoate. 2-Oxobutanoate + CO2 + NADH + H+ <=> D-erythro-3-Methylmalate + NAD+ (R00994, EC 1.1.1.85). Catalysed by 3-isopropylmalate dehydrogenase: FLA_4560.

## Further reactions
L-Threonine => 2-Oxobutanoate. L-Threonine <=> 2-Oxobutanoate + Ammonia (R00996, EC 4.3.1.19). Catalysed by threonine dehydratase: FLA_4567.
L-Leucine <=> 4-Methyl-2-oxopentanoate. L-Leucine + 2-Oxoglutarate <=> 4-Methyl-2-oxopentanoate + L-Glutamate (R01090, EC 2.6.1.42). Catalysed by branched-chain amino acid aminotransferase: FLA_0120.

Name of this pathway: Valine, leucine and isoleucine biosynthesis - Filimonas lacunae
KEGG pathway fln00290
Class: Metabolism > Amino acid metabolism

## Modules complete in this genome
Valine/isoleucine biosynthesis, pyruvate => valine / 2-oxobutanoate => isoleucine (M00019)
Isoleucine biosynthesis, threonine => 2-oxobutanoate => isoleucine (M00570)
Leucine biosynthesis, 2-oxoisovalerate => 2-oxoisocaproate (M00432)
